MapMan bin: Redox homeostasis > thiol-based redox regulation
Species: Avicennia marina
Database: MapMan bin assignment (PLAZA 5.0)
Identifier: 10.4
Parent bin: Redox homeostasis
Child terms with annotated genes: Redox homeostasis > thiol-based redox regulation > thioredoxin reductase activities (8); Redox homeostasis > thiol-based redox regulation > peroxiredoxin activities (8); Redox homeostasis > thiol-based redox regulation > thioredoxin activities (31); Redox homeostasis > thiol-based redox regulation > methionine sulfoxide reductase activities (7)

Redox homeostasis > thiol-based redox regulation > thioredoxin reductase activities (8):
MSTRG.15604 MSTRG.19855 MSTRG.23981 MSTRG.28061 MSTRG.3309 MSTRG.3648 MSTRG.5030 MSTRG.6420

Redox homeostasis > thiol-based redox regulation > peroxiredoxin activities (8):
MSTRG.10346, MSTRG.19317, MSTRG.19433, MSTRG.19574, MSTRG.24754, MSTRG.26494, MSTRG.26655, MSTRG.5906

Redox homeostasis > thiol-based redox regulation > thioredoxin activities (31):
MSTRG.10569 MSTRG.1152 MSTRG.11523 MSTRG.1242 MSTRG.12952 MSTRG.13371 MSTRG.13680 MSTRG.15489 MSTRG.16982 MSTRG.18933 MSTRG.22318 MSTRG.22593 MSTRG.23010 MSTRG.23268 MSTRG.2364 MSTRG.24215 MSTRG.24273 MSTRG.25277 MSTRG.25310 MSTRG.26406 MSTRG.27251 MSTRG.4439 MSTRG.5484 MSTRG.6491 MSTRG.663
MSTRG.665 MSTRG.7604 MSTRG.7836 MSTRG.8135 MSTRG.9245 MSTRG.9622

Redox homeostasis > thiol-based redox regulation > methionine sulfoxide reductase activities (7):
MSTRG.14991 MSTRG.20247 MSTRG.8854 MSTRG.23184 MSTRG.16644 MSTRG.2702 MSTRG.27227
